L-lysine biosynthesis via DAP pathway in Ganoderma sinense ZZ0214-1

Class: Amino-acid biosynthesis. Proteins placed by automatic annotation (unreviewed entries).

Sub-pathway: (S)-tetrahydrodipicolinate from L-aspartate
Step 2 of 4: aspartate-semialdehyde dehydrogenase (EC 1.2.1.11). Genes: GSI_01313 (A0A2G8SV29)
  L-aspartate 4-semialdehyde + phosphate + NADP(+) = 4-phospho-L-aspartate + NADPH + H(+) [RHEA:24284]
